Selenocysteinyl-tRNA(Sec) biosynthesis in Pelagibacterium lacus

Class: Aminoacyl-tRNA biosynthesis. Proteins placed by automatic annotation (unreviewed entries).

Sub-pathway: L-seryl-tRNA(Sec) from L-serine and tRNA(Sec)
Step 1 of 1: serine--tRNA ligase (EC 6.1.1.11). Genes: serS (DVH29_07530, A0A369W419)
  tRNA(Sec) + L-serine + ATP = L-seryl-tRNA(Sec) + AMP + diphosphate + H(+) [RHEA:42580]
  tRNA(Ser) + L-serine + ATP = L-seryl-tRNA(Ser) + AMP + diphosphate + H(+) [RHEA:12292]
